A KEGG organism pathway
Organism: Agarivorans sp. OAG1 (Prokaryotes > Bacteria > other Gammaproteobacteria > Agarivorans)
Derived from the reference map by orthology, which does not show that the pathway is active here.

Reactions
* Daidzin => Daidzein. Daidzin + H2O <=> Daidzein + beta-D-Glucose (R13051, EC 3.2.1.21). Catalysed by beta-glucosidase: bglX (OAG1_37800); beta-glucosidase: OAG1_02050.
* Genistin => Genistein. Genistin + H2O <=> Genistein + beta-D-Glucose (R13052, EC 3.2.1.21). Catalysed by beta-glucosidase: bglX; beta-glucosidase: OAG1_02050.
* Isoquercitrin => Quercetin. Isoquercitrin + H2O <=> Quercetin + beta-D-Glucose (R13065, EC 3.2.1.21). Catalysed by beta-glucosidase: bglX; beta-glucosidase: OAG1_02050.
* Naringenin 7-O-beta-D-glucoside => Naringenin. Naringenin 7-O-beta-D-glucoside + H2O <=> Naringenin + beta-D-Glucose (R13081, EC 3.2.1.21). Catalysed by beta-glucosidase: bglX; beta-glucosidase: OAG1_02050.

This pathway is Degradation of flavonoids - Agarivorans sp. OAG1.
KEGG pathway agar00946
Class: Metabolism > Biosynthesis of other secondary metabolites
